Amino acid metabolism > biosynthesis > aspartate family > aspartate-derived amino acids > homoserine kinase
Carica papaya, MapMan bin assignment (PLAZA 5.0)

Identifier: 4.1.2.2.5
Parent bin: Amino acid metabolism > biosynthesis > aspartate family > aspartate-derived amino acids

Genes assigned to this bin (1):
- Cpa.g.sc60.14
